Organism: Stenotrophobium rhamnosiphilum. Proteins placed by automatic annotation (unreviewed entries).

Sub-pathway: lipid IV(A) from (3R)-3-hydroxytetradecanoyl-[acyl-carrier-protein] and UDP-N-acetyl-alpha-D-glucosamine
Step 1 of 6: acyl-[acyl-carrier-protein]--UDP-N-acetylglucosamine O-acyltransferase (EC 2.3.1.129). Genes: lpxA (CJD38_05715, A0A2T5MHX3)
  a (3R)-hydroxyacyl-[ACP] + UDP-N-acetyl-alpha-D-glucosamine = a UDP-3-O-[(3R)-3-hydroxyacyl]-N-acetyl-alpha-D-glucosamine + holo-[ACP] [RHEA:67812]
Step 2 of 6: UDP-3-O-acyl-N-acetylglucosamine deacetylase (EC 3.5.1.108). Genes: lpxC (CJD38_14425, A0A2T5MDN3)
  a UDP-3-O-[(3R)-3-hydroxyacyl]-N-acetyl-alpha-D-glucosamine + H2O = a UDP-3-O-[(3R)-3-hydroxyacyl]-alpha-D-glucosamine + acetate [RHEA:67816]
Step 4 of 6: UDP-2,3-diacylglucosamine diphosphatase (EC 3.6.1.54). Genes: lpxH (CJD38_12620, A0A2T5MEZ1)
  UDP-2-N,3-O-bis[(3R)-3-hydroxytetradecanoyl]-alpha-D-glucosamine + H2O = 2-N,3-O-bis[(3R)-3-hydroxytetradecanoyl]-alpha-D-glucosaminyl 1-phosphate + UMP + 2 H(+) [RHEA:25213]
Step 6 of 6: tetraacyldisaccharide 4'-kinase (EC 2.7.1.130). Genes: lpxK (CJD38_03610, A0A2T5MKW1)
  a lipid A disaccharide + ATP = a lipid IVA + ADP + H(+) [RHEA:67840]

Pathway: lipid IV(A) biosynthesis (glycolipid biosynthesis) in Stenotrophobium rhamnosiphilum.
